Organism: Olea europaea
Source: MapMan bin assignment (PLAZA 5.0)

Genes assigned to this bin (5):
Oeu063666.1, Oeu008830.1, Oeu007831.1, Oeu022854.1, Oeu063055.1

MapMan bin: Protein homeostasis > ubiquitin-proteasome system > ubiquitin-fold protein conjugation > Cullin-based ubiquitylation complexes > CUL3-BTB E3 ubiquitin ligase complexes > BTB/POZ substrate adaptor activities > substate adaptor (LRB)
Identifier: 19.2.2.8.2.2.2
Parent bin: Protein homeostasis > ubiquitin-proteasome system > ubiquitin-fold protein conjugation > Cullin-based ubiquitylation complexes > CUL3-BTB E3 ubiquitin ligase complexes > BTB/POZ substrate adaptor activities
